A KEGG organism pathway
Organism: Pseudomonas mosselii (Prokaryotes > Bacteria > other Gammaproteobacteria > Pseudomonas)
Derived from the reference map by orthology, which does not show that the pathway is active here.

[Reaction sequence 1]
Step 1: Cob(II)yrinate a,c diamide => Adenosyl cobyrinate a,c diamide. 2 ATP + 2 Cob(II)yrinate a,c diamide + [Reduced NADPH---hemoprotein reductase] <=> 2 Triphosphate + 2 Adenosyl cobyrinate a,c diamide + [Oxidized NADPH---hemoprotein reductase] (R12184, EC 2.5.1.17). Catalysed by cob(I)alamin adenosyltransferase: CLJ08_17810; cob(I)alamin adenosyltransferase: cobO (CLJ08_06235).
Step 2: Adenosyl cobyrinate a,c diamide => Adenosyl cobyrinate hexaamide. Adenosyl cobyrinate a,c diamide + 4 L-Glutamine + 4 ATP + 4 H2O <=> Adenosyl cobyrinate hexaamide + 4 L-Glutamate + 4 Orthophosphate + 4 ADP (R05225, EC 6.3.5.10). Catalysed by adenosylcobyric acid synthase: CLJ08_06210.
Step 3: Adenosyl cobyrinate hexaamide => Adenosyl cobinamide. ATP + Adenosyl cobyrinate hexaamide + (R)-1-Aminopropan-2-ol <=> ADP + Orthophosphate + Adenosyl cobinamide (R07302, EC 6.3.1.10). Catalysed by cobalamin biosynthesis protein CobC: CLJ08_06215; adenosylcobinamide-phosphate synthase: CLJ08_06220.
Step 4: Adenosyl cobinamide => Adenosyl cobinamide phosphate. Adenosyl cobinamide + ATP <=> Adenosyl cobinamide phosphate + ADP (R05221, EC 2.7.1.156). Catalysed by adenosylcobinamide kinase / adenosylcobinamide-phosphate guanylyltransferase: CLJ08_06205. Alternatively: Adenosyl cobinamide + GTP <=> Adenosyl cobinamide phosphate + GDP (R06558, EC 2.7.1.156). Catalysed by adenosylcobinamide kinase / adenosylcobinamide-phosphate guanylyltransferase: CLJ08_06205.
  Alternative to steps 3-4: Adenosyl cobyrinate hexaamide => Adenosyl cobinamide phosphate. Adenosyl cobyrinate hexaamide + D-1-Aminopropan-2-ol O-phosphate + ATP <=> Adenosyl cobinamide phosphate + ADP + Orthophosphate (R06529, EC 6.3.1.10). Catalysed by cobalamin biosynthesis protein CobC: CLJ08_06215; adenosylcobinamide-phosphate synthase: CLJ08_06220.
Step 5: Adenosyl cobinamide phosphate => Adenosine-GDP-cobinamide. Adenosyl cobinamide phosphate + GTP <=> Adenosine-GDP-cobinamide + Diphosphate (R05222, EC 2.7.7.62). Catalysed by adenosylcobinamide kinase / adenosylcobinamide-phosphate guanylyltransferase: CLJ08_06205.
Step 6: New starting compound: Dimethylbenzimidazole => N1-(5-Phospho-alpha-D-ribosyl)-5,6-dimethylbenzimidazole. Nicotinate D-ribonucleotide + Dimethylbenzimidazole <=> Nicotinate + N1-(5-Phospho-alpha-D-ribosyl)-5,6-dimethylbenzimidazole + H+ (R04148, EC 2.4.2.21). Catalysed by nicotinate-nucleotide--dimethylbenzimidazole phosphoribosyltransferase: cobT (CLJ08_06200).
Step 7: N1-(5-Phospho-alpha-D-ribosyl)-5,6-dimethylbenzimidazole => alpha-Ribazole. N1-(5-Phospho-alpha-D-ribosyl)-5,6-dimethylbenzimidazole + H2O <=> alpha-Ribazole + Orthophosphate (R04594, EC 3.1.3.73). Catalysed by alpha-ribazole phosphatase: CLJ08_06195.
Step 8: Adenosine-GDP-cobinamide + alpha-Ribazole => Cobamide coenzyme. Cobamide coenzyme + GMP <=> Adenosine-GDP-cobinamide + alpha-Ribazole (R05223, EC 2.7.8.26). Catalysed by adenosylcobinamide-GDP ribazoletransferase: CLJ08_06190.

[Reaction sequence 2 (genes listed for only part of it)]
Step 1: Uroporphyrinogen III => Precorrin 2. 2 S-Adenosyl-L-methionine + Uroporphyrinogen III <=> 2 S-Adenosyl-L-homocysteine + Precorrin 2 (R03194, EC 2.1.1.107). Catalysed by uroporphyrin-III C-methyltransferase / precorrin-2 dehydrogenase / sirohydrochlorin ferrochelatase: cobA (CLJ08_02820); uroporphyrin-III C-methyltransferase: CLJ08_11940.
Step 2: Precorrin 2 => Sirohydrochlorin. Precorrin 2 + NAD+ <=> Sirohydrochlorin + NADH + H+ (R03947, EC 1.3.1.76). Catalysed by uroporphyrin-III C-methyltransferase / precorrin-2 dehydrogenase / sirohydrochlorin ferrochelatase: cobA.
Step 3: Sirohydrochlorin => Cobalt-sirohydrochlorin. Reaction R05807. No gene is listed for this step.
Step 4: Cobalt-sirohydrochlorin => Cobalt-factor III. Cobalt-sirohydrochlorin + S-Adenosyl-L-methionine <=> Cobalt-factor III + S-Adenosyl-L-homocysteine (R05808, EC 2.1.1.151). Catalysed by precorrin-2/cobalt-factor-2 C20-methyltransferase: CLJ08_09700.
Step 5: Cobalt-factor III => Cobalt-precorrin 4. S-Adenosyl-L-methionine + Cobalt-factor III + Reduced acceptor <=> S-Adenosyl-L-homocysteine + Cobalt-precorrin 4 + Acceptor (R11580, EC 2.1.1.272). Catalysed by cobalt-precorrin 5A hydrolase / cobalt-factor III methyltransferase / precorrin-3B C17-methyltransferase: cobJ (CLJ08_09695).
Step 6: Cobalt-precorrin 4 => Cobalt-precorrin 5A. Cobalt-precorrin 4 + S-Adenosyl-L-methionine <=> Cobalt-precorrin 5A + S-Adenosyl-L-homocysteine (R05810, EC 2.1.1.271). Catalysed by precorrin-4/cobalt-precorrin-4 C11-methyltransferase: cobM (CLJ08_24410).
Step 7: Cobalt-precorrin 5A => Cobalt-precorrin 5B. Cobalt-precorrin 5A + H2O <=> Cobalt-precorrin 5B + Acetaldehyde (R07772, EC 3.7.1.12). Catalysed by cobalt-precorrin 5A hydrolase: CLJ08_24415; cobalt-precorrin 5A hydrolase / cobalt-factor III methyltransferase / precorrin-3B C17-methyltransferase: cobJ.
Step 8: Cobalt-precorrin 5B => Cobalt-precorrin 6. Cobalt-precorrin 5B + S-Adenosyl-L-methionine <=> Cobalt-precorrin 6 + S-Adenosyl-L-homocysteine (R07773, EC 2.1.1.195). Catalysed by cobalt-precorrin-5B (C1)-methyltransferase: CLJ08_09720.
Step 9: Cobalt-precorrin 6 => Cobalt-dihydro-precorrin 6. Cobalt-precorrin 6 + NADH + H+ <=> Cobalt-dihydro-precorrin 6 + NAD+ (R05812, EC 1.3.1.106). Catalysed by precorrin-6A/cobalt-precorrin-6A reductase: CLJ08_09725.
Step 10: Cobalt-dihydro-precorrin 6 => Cobalt-precorrin 7. Cobalt-dihydro-precorrin 6 + S-Adenosyl-L-methionine <=> Cobalt-precorrin 7 + S-Adenosyl-L-homocysteine + CO2 (R07774, EC 2.1.1.196). Catalysed by precorrin-6B C5,15-methyltransferase / cobalt-precorrin-6B C5,C15-methyltransferase: CLJ08_09715.
Step 11: Cobalt-precorrin 7 => Cobalt-precorrin 8. Cobalt-precorrin 7 + S-Adenosyl-L-methionine <=> Cobalt-precorrin 8 + S-Adenosyl-L-homocysteine (R07775, EC 2.1.1.289). Catalysed by precorrin-6B C5,15-methyltransferase / cobalt-precorrin-6B C5,C15-methyltransferase: CLJ08_09715.
Step 12: Cobalt-precorrin 8 <=> Cobyrinate (R05814, EC 5.4.99.60). Catalysed by precorrin-8X/cobalt-precorrin-8 methylmutase: CLJ08_09705.
Step 13: Cobyrinate => Cob(II)yrinate a,c diamide. Cobyrinate + 2 L-Glutamine + 2 ATP + 2 H2O <=> Cob(II)yrinate a,c diamide + 2 L-Glutamate + 2 ADP + 2 Orthophosphate (R05815, EC 6.3.5.11). Catalysed by cobyrinic acid a,c-diamide synthase: CLJ08_06230.

[Reaction sequence 3]
Step 1: Uroporphyrinogen III => Precorrin 2. Reaction R03194 (cobA, CLJ08_11940), as in step 1 of reaction sequence 2.
Step 2: Precorrin 2 => Precorrin 3A. S-Adenosyl-L-methionine + Precorrin 2 <=> S-Adenosyl-L-homocysteine + Precorrin 3A + H+ (R03948, EC 2.1.1.130). Catalysed by precorrin-2/cobalt-factor-2 C20-methyltransferase: CLJ08_09700.
Step 3: Precorrin 3A => Precorrin 3B. Precorrin 3A + Oxygen + NADH + H+ <=> Precorrin 3B + NAD+ + H2O (R05217, EC 1.14.13.83). Catalysed by precorrin-3B synthase: cobG (CLJ08_09710).
Step 4: Precorrin 3B => Precorrin 4. S-Adenosyl-L-methionine + Precorrin 3B <=> S-Adenosyl-L-homocysteine + Precorrin 4 (R05180, EC 2.1.1.131). Catalysed by cobalt-precorrin 5A hydrolase / cobalt-factor III methyltransferase / precorrin-3B C17-methyltransferase: cobJ.
Step 5: Precorrin 4 => Precorrin 5. S-Adenosyl-L-methionine + Precorrin 4 <=> S-Adenosyl-L-homocysteine + Precorrin 5 (R05181, EC 2.1.1.133). Catalysed by precorrin-4/cobalt-precorrin-4 C11-methyltransferase: cobM.
Step 6: Precorrin 5 => Precorrin 6X. Precorrin 6X + Acetate + S-Adenosyl-L-homocysteine <=> Precorrin 5 + S-Adenosyl-L-methionine + H2O (R05219, EC 2.1.1.152). Catalysed by precorrin-6A synthase: cobF (CLJ08_26250).
Step 7: Precorrin 6X => Precorrin 6Y. Precorrin 6Y + NADP+ <=> Precorrin 6X + NADPH + H+ (R05150, EC 1.3.1.54). Catalysed by precorrin-6A/cobalt-precorrin-6A reductase: CLJ08_09725.
Step 8: Precorrin 6Y => Precorrin 8X. 2 S-Adenosyl-L-methionine + Precorrin 6Y <=> 2 S-Adenosyl-L-homocysteine + Precorrin 8X + CO2 (R05149, EC 2.1.1.132). Catalysed by precorrin-6B C5,15-methyltransferase / cobalt-precorrin-6B C5,C15-methyltransferase: CLJ08_09715.
Step 9: Precorrin 8X <=> Hydrogenobyrinate (R05177, EC 5.4.99.61). Catalysed by precorrin-8X/cobalt-precorrin-8 methylmutase: CLJ08_09705.
Step 10: Hydrogenobyrinate => Hydrogenobyrinate a,c diamide. Hydrogenobyrinate + 2 L-Glutamine + 2 ATP + 2 H2O <=> Hydrogenobyrinate a,c diamide + 2 Orthophosphate + 2 L-Glutamate + 2 ADP (R05224, EC 6.3.5.9). Catalysed by cobyrinic acid a,c-diamide synthase: CLJ08_06230.
Step 11: Hydrogenobyrinate a,c diamide => Cob(II)yrinate a,c diamide. Hydrogenobyrinate a,c diamide + Cobalt ion + ATP + H2O <=> Cob(II)yrinate a,c diamide + Orthophosphate + ADP + H+ (R05227, EC 6.6.1.2). Catalysed by cobaltochelatase CobN: CLJ08_24435.

[Reaction sequence 4 (genes listed for only part of it)]
Step 1: L-Glutamate => L-Glutamyl-tRNA(Glu). tRNA(Glu) + L-Glutamate + ATP <=> L-Glutamyl-tRNA(Glu) + Diphosphate + AMP (R05578, EC 6.1.1.17). Catalysed by glutamyl-tRNA synthetase: CLJ08_04640.
Step 2: L-Glutamyl-tRNA(Glu) => (S)-4-Amino-5-oxopentanoate. L-Glutamyl-tRNA(Glu) + NADPH + H+ <=> (S)-4-Amino-5-oxopentanoate + tRNA(Glu) + NADP+ (R04109, EC 1.2.1.70). Catalysed by glutamyl-tRNA reductase: CLJ08_08775.
Step 3: (S)-4-Amino-5-oxopentanoate => 5-Aminolevulinate. Reaction R02272. No gene is listed for this step.
Step 4: 5-Aminolevulinate => Porphobilinogen. 2 5-Aminolevulinate <=> Porphobilinogen + 2 H2O (R00036, EC 4.2.1.24). Catalysed by porphobilinogen synthase: CLJ08_13860.
Step 5: Porphobilinogen => Hydroxymethylbilane. 4 Porphobilinogen + H2O <=> Hydroxymethylbilane + 4 Ammonia (R00084, EC 2.5.1.61). Catalysed by hydroxymethylbilane synthase: CLJ08_11950.
Step 6: Hydroxymethylbilane => Uroporphyrinogen III. Hydroxymethylbilane <=> Uroporphyrinogen III + H2O (R03165, EC 4.2.1.75). Catalysed by uroporphyrinogen-III synthase: CLJ08_11945.
Step 7: Uroporphyrinogen III => Coproporphyrinogen III. Uroporphyrinogen III <=> Coproporphyrinogen III + 4 CO2 (R03197, EC 4.1.1.37). Catalysed by uroporphyrinogen decarboxylase: CLJ08_14585.
Step 8: Coproporphyrinogen III => Protoporphyrinogen IX. Coproporphyrinogen III + Oxygen <=> Protoporphyrinogen IX + 2 CO2 + 2 H2O (R03220, EC 1.3.3.3). Catalysed by coproporphyrinogen III oxidase: CLJ08_12600. Alternatively: Coproporphyrinogen III + 2 S-Adenosyl-L-methionine <=> Protoporphyrinogen IX + 2 CO2 + 2 L-Methionine + 2 5'-Deoxyadenosine (R06895, EC 1.3.98.3). Catalysed by oxygen-independent coproporphyrinogen III oxidase: hemN (CLJ08_20990).
Step 9: Protoporphyrinogen IX => Protoporphyrin. Protoporphyrinogen IX + 3 Acceptor <=> Protoporphyrin + 3 Reduced acceptor (R12605, EC 1.3.99.-). Catalysed by protoporphyrinogen IX oxidase: CLJ08_15155.
Step 10: Protoporphyrin => Heme. Protoporphyrin + Fe2+ <=> Heme + 2 H+ (R00310, EC 4.98.1.1). Catalysed by protoporphyrin/coproporphyrin ferrochelatase: CLJ08_08720.

[Further reactions]
  Coproporphyrin III => Fe-coproporphyrin III. Fe-coproporphyrin III + 2 H+ <=> Coproporphyrin III + Fe2+ (R11329, EC 4.99.1.9). Catalysed by protoporphyrin/coproporphyrin ferrochelatase: CLJ08_08720.
  Sirohydrochlorin => Siroheme. Siroheme + 2 H+ <=> Fe2+ + Sirohydrochlorin (R02864, EC 4.99.1.4). Catalysed by uroporphyrin-III C-methyltransferase / precorrin-2 dehydrogenase / sirohydrochlorin ferrochelatase: cobA.
  Cob(I)yrinate a,c diamide => Adenosyl cobyrinate a,c diamide. Cob(I)yrinate a,c diamide + ATP <=> Adenosyl cobyrinate a,c diamide + Triphosphate (R05220, EC 2.5.1.17). Catalysed by cob(I)alamin adenosyltransferase: CLJ08_17810; cob(I)alamin adenosyltransferase: cobO.
  Uroporphyrinogen I => Coproporphyrinogen I. Uroporphyrinogen I <=> Coproporphyrinogen I + 4 CO2 (R04972, EC 4.1.1.37). Catalysed by uroporphyrinogen decarboxylase: CLJ08_14585.
  Protoporphyrin => Magnesium protoporphyrin. ATP + Protoporphyrin + Magnesium cation + H2O <=> ADP + Orthophosphate + Magnesium protoporphyrin + 2 H+ (R03877, EC 6.6.1.1). Catalysed by magnesium chelatase subunit I: CLJ08_24440.
  Fe2+ => Fe3+. Oxygen + 4 Fe2+ + 4 H+ <=> 4 Fe3+ + 2 H2O (R00078, EC 1.16.3.1). Catalysed by bacterioferritin: bfr (CLJ08_15455), bfr (CLJ08_06870), CLJ08_09865.
  Heme => Heme O. Heme + H2O + trans,trans-Farnesyl diphosphate <=> Heme O + Diphosphate (R07411, EC 2.5.1.141). Catalysed by heme o synthase: CLJ08_17415, CLJ08_12390.
  Heme O => Heme A. Heme O + H2O + 2 Acceptor <=> Heme A + 2 Reduced acceptor (R07412, EC 1.17.99.9). Catalysed by heme a synthase: CLJ08_12395.
  Heme => Biliverdin-IX-delta + Fe2+. Heme + 3 Reduced acceptor + 3 Oxygen <=> Biliverdin-IX-delta + CO + Fe2+ + 3 Acceptor + 3 H2O (R11816, EC 1.14.99.58). Catalysed by heme oxygenase (biliverdin-IX-beta and delta-forming): CLJ08_18050; heme oxygenase (biliverdin-IX-beta and delta-forming): CLJ08_17855.
  Heme => Biliverdin-IX-beta + Fe2+. Heme + 3 Reduced acceptor + 3 Oxygen <=> Biliverdin-IX-beta + CO + Fe2+ + 3 Acceptor + 3 H2O (R11817, EC 1.14.99.58). Catalysed by heme oxygenase (biliverdin-IX-beta and delta-forming): CLJ08_18050; heme oxygenase (biliverdin-IX-beta and delta-forming): CLJ08_17855.
  Cob(I)alamin => Cobamide coenzyme. ATP + Cob(I)alamin <=> Triphosphate + Cobamide coenzyme (R01492, EC 2.5.1.17). Catalysed by cob(I)alamin adenosyltransferase: CLJ08_17810; cob(I)alamin adenosyltransferase: cobO.
  Cobinamide => Adenosyl cobinamide. ATP + Cobinamide <=> Triphosphate + Adenosyl cobinamide (R07268, EC 2.5.1.17). Catalysed by cob(I)alamin adenosyltransferase: CLJ08_17810; cob(I)alamin adenosyltransferase: cobO.

[Compounds on the reference map, across all species]
L-Glutamate; Heme; Glycine; L-Threonine; Cobamide coenzyme; 5-Aminolevulinate; Bilirubin; Biliverdin; Cytochrome c; Cob(II)alamin; Siroheme; Cob(I)alamin; Porphobilinogen; Aquacob(III)alamin; Hydroxymethylbilane; Uroporphyrinogen III; Protoporphyrinogen IX; Hemoglobin; Chlorophyllide; Protoporphyrin; Precorrin 2; Uroporphyrin III; 4,5-Dioxopentanoate; Cyanocobalamin; Protochlorophyllide; L-Glutamyl-tRNA(Glu); Transferrin[Fe(II)]2; Dimethylbenzimidazole; Transferrin[Fe(III)]2; (R)-1-Aminopropan-2-ol; Coproporphyrinogen III; Aminoimidazole ribotide; Magnesium protoporphyrin; (S)-4-Amino-5-oxopentanoate; D-1-Aminopropan-2-ol O-phosphate; Magnesium protoporphyrin monomethyl ester; N1-(5-Phospho-alpha-D-ribosyl)-5,6-dimethylbenzimidazole; Chlorophyll a; Chlorophyll b; Uroporphyrinogen I; Uroporphyrin I; Coproporphyrinogen I; Coproporphyrin I; Coproporphyrin III; Precorrin 3A; Cobyrinate; Cobinamide; alpha-Ribazole; Coenzyme F430; Sirohydrochlorin; Apoferritin; Apotransferrin; Oxyhemoglobin; Myoglobin; Cytochrome a; Catalase; Peroxidase; (3Z)-Phycocyanobilin; Bilirubin beta-diglucuronide; L-Urobilinogen; I-Urobilinogen; D-Urobilinogen; L-Urobilin; Urobilin; D-Urobilin; Pheophytin a; Bacteriopheophytin; (3Z)-Phycoerythrobilin; (3Z)-Phytochromobilin; Precorrin 6Y; Precorrin 6X; Hydrogenobyrinate; Precorrin 3B; Precorrin 4; Precorrin 8X; Precorrin 5; Hydrogenobyrinate a,c diamide; Cob(II)yrinate a,c diamide; Cob(I)yrinate a,c diamide; Adenosyl cobyrinate a,c diamide; Adenosyl cobyrinate hexaamide; Adenosyl cobinamide; Adenosyl cobinamide phosphate; Adenosine-GDP-cobinamide; Bacteriochlorophyll a; Bacteriochlorophyll b; Cobalt-sirohydrochlorin; Cobalt-precorrin 4; Cobalt-precorrin 6; Cobalt-dihydro-precorrin 6; Cobalt-precorrin 8; 15,16-Dihydrobiliverdin; 13(1)-Hydroxy-magnesium-protoporphyrin IX 13-monomethyl ester; 13(1)-Oxo-magnesium-protoporphyrin IX 13-monomethyl ester; Divinylprotochlorophyllide; Divinyl chlorophyllide a; Divinylchlorophyll a; Zn-Bacteriochlorophyll a; L-Threonine O-3-phosphate; Fe2+; Fe3+; Heme A; Heme O; Cobalt-precorrin 5A; Cobalt-precorrin 5B; Cobalt-precorrin 7; 7(1)-Hydroxychlorophyllide a; Chlorophyllide b; Cobalt-factor III; Pheophorbide a; Red chlorophyll catabolite; Pyropheophorbide a; Primary fluorescent chlorophyll catabolite; 7(1)-Hydroxychlorophyll a; 3-Vinylbacteriochlorophyllide a; 3-Hydroxyethylbacteriochlorophyllide a; 3-Hydroxyethylchlorophyllide a; Bacteriochlorophyllide a; Bacteriochlorophyllide b; 8-Ethyl-12-methyl-3-vinylbacteriochlorophyllide d; Bacteriochlorophyllide d; Bacteriochlorophyllide c; Bacteriochlorophyll d; Bacteriochlorophyll c; Ferritin; 5-Oxo-delta-bilirubin; Geranylgeranyl bacteriochlorophyllide a; Fe-coproporphyrin III; 8,12-Diethyl-3-vinylbacteriochlorophyllide d; 12-Ethyl-8-propyl-3-vinylbacteriochlorophyllide d; 12-Ethyl-8-isobutyl-3-vinylbacteriochlorophyllide d; 8-Ethyl-12-methylbacteriochlorophyllide d; 8,12-Diethylbacteriochlorophyllide d; 12-Ethyl-8-propylbacteriochlorophyllide d; 12-Ethyl-8-isobutylbacteriochlorophyllide d; Geranylgeranyl bacteriochlorophyllide b; Nickel-sirohydrochlorin; Nickel-sirohydrochlorin a,c-diamide; 15,17(3)-Seco-F430-17(3)-acid; Bacteriochlorophyllide e; Biliverdin-IX-delta; Biliverdin-IX-beta; 5-Hydroxybenzimidazole; 12,18-Didecarboxysiroheme; Dihydro-heme d1; Heme d1; 5-Methoxybenzimidazole; 5-Methoxy-6-methylbenzimidazole

This pathway is Porphyrin metabolism - Pseudomonas mosselii.
KEGG pathway pmol00860
Class: Metabolism > Metabolism of cofactors and vitamins

Porphyrins are a group of chemical compounds with the backbone ring structure consisting of four linked pyrrole units. Metal complexes of porphyrins, as well as those of corrinoids with the one-carbon shorter ring structure, play important biological roles. They include iron-containing heme, magnesium-containing chlorophyll, nickel-containing coenzyme F430 and cobalt-containing cobamide (such as vitamin B12 coenzyme) as shown in this map.

[Modules complete in this genome]
  Cobalamin biosynthesis, cobyrinate a,c-diamide => cobalamin (M00122)

[Related pathways]
  Purine metabolism; Alanine, aspartate and glutamate metabolism; Glycine, serine and threonine metabolism; Riboflavin metabolism
